# Photosynthesis > photophosphorylation > photosystem II > photosynthetic acclimation > regulatory acetylation

Organism: Cenchrus purpureus
Source: MapMan bin assignment (PLAZA 5.0)

Photosynthesis > photophosphorylation > photosystem II > photosynthetic acclimation > regulatory acetylation > lysine acetyltransferase (NSI) (2):
- GWHGAORA003340
- GWHGAORA038358

Identifier: 1.1.1.5.2
Parent bin: Photosynthesis > photophosphorylation > photosystem II > photosynthetic acclimation
Child terms with annotated genes: Photosynthesis > photophosphorylation > photosystem II > photosynthetic acclimation > regulatory acetylation > lysine acetyltransferase (NSI) (2)
